AGORA2 Clostridium tyrobutyricum UC7086: Pyruvate metabolism
Organism: Clostridium tyrobutyricum UC7086
19 reactions and 35 genes.

- Acetate + ATP <=> Acetyl phosphate + ADP in the cytosol. acetate kinase (EC 2.7.2.1), encoded by CTK_RS08750 [WP_017750648.1] or B380_RS0101225.
- Acetyl-CoA + phosphate <=> Acetyl phosphate + CoA in the cytosol. phosphotransacetylase (EC 2.3.1.8), encoded by B380_RS0101230 or WP_017750649.1.
- (R)-Acetoin <=> (S)-Acetoin in the cytosol. (R)-Acetoin racemase, encoded by B380_RS0101290 or WP_017750661.1.
- D-Glyceraldehyde + H+ + NADH <=> Glycerol + NAD+ in the cytosol. alcohol dehydrogenase (glycerol) (EC 1.1.1.1), encoded by WP_026093904.1 or B380_RS0105165 or B380_RS0103175.
- butanol + NAD+ <=> Butanal + H+ + NADH in the cytosol. alcohol dehydrogenase (butanol) (EC 1.1.1.-), encoded by unknown gene and (B380_RS0108105 or B380_RS0112400).
- H+ + NADH + Propanal <=> NAD+ + 1-Propanol in the cytosol. alcohol dehydrogenase Propanal, encoded by B380_RS0106490.
- 2 Ferricytochrome c + L-lactate => 2 Ferrocytochrome C + 2 H+ + Pyruvate in the cytosol. L-Lactate dehydrogenase, irreversible, encoded by B380_RS0100270 or CTK_RS05715 [WP_017750958.1] or B380_RS0102810 or WP_017750455.1.
- CO2 + Pyruvate <=> enol-Oxaloacetate + H+ in the cytosol. 2-Hydroxyethylenedicarboxylate carboxy-lyase (pyruvate-forming), encoded by aspD [WP_017750425.1].
- D-lactate + NAD+ <=> H+ + NADH + Pyruvate in the cytosol. D-Lactate Dehydrogenase (EC 1.1.1.28), encoded by B380_RS0109465 or B380_RS0109465.
- CoA + Pyruvate => Acetyl-CoA + Formate in the cytosol. pyruvate formate lyase (EC 2.3.1.54), encoded by (B380_RS0111380 or B380_RS0113265 or WP_033372254.1 or B380_RS0107655) or (B380_RS0111385 or B380_RS0113270 or B380_RS0107660).
- Acetyl-CoA + Carboxybiotin-carboxyl-carrier protein => Holocarboxylase (biotin covalent bound to Lys residue of apoC) + Malonyl-CoA in the cytosol. Acetyl-CoA:carbon-dioxide ligase (ADP-forming) (EC 6.4.1.2), encoded by B380_RS0105310 and B380_RS0105305.
- Acetyl-CoA + CO2 + Reduced ferredoxin <=> CoA + Oxidized ferredoxin + H+ + Pyruvate in the cytosol. Pyruvate-flavodoxin oxidoreductase (EC 1.2.7.-) (EC 1.2.7.1), encoded by B380_RS0103775 or B380_RS0111645.
- L-lactate + Ubiquinone-8 => Pyruvate + Ubiquinol-8 in the cytosol. L-Lactate dehydrogenase (ubiquinone) (EC 1.1.2.3), encoded by WP_017750455.1 or B380_RS0100270 or CTK_RS05715 [WP_017750958.1] or B380_RS0102810.
- L-lactate + Menaquinone 8 => Menaquinol 8 + Pyruvate in the cytosol. L-Lactate dehydrogenase (menaquinone) (EC 1.1.2.3), encoded by WP_017750455.1 or B380_RS0102810 or CTK_RS05715 [WP_017750958.1] or B380_RS0100270.
- Dihydroxyacetone phosphate => methylglyoxal + phosphate in the cytosol. Methylglyoxal Synthase (EC 4.2.3.3), encoded by mgsA [WP_017751249.1] or B380_RS0104320.
- Reduced glutathione + methylglyoxal => (R)-S-lactoylglutathionate(1-) in the cytosol. Lactoylglutathione Lyase (EC 4.4.1.5), encoded by WP_017750474.1 or B380_RS0102235 or CTK_RS09830 [WP_017750845.1].
- H2O + (R)-S-lactoylglutathionate(1-) => Reduced glutathione + H+ + D-lactate in the cytosol. Hydroxyacylglutathione Hydrolase (EC 3.1.2.6), encoded by B380_RS0112460.
- 2 Ferricytochrome c + D-lactate => 2 Ferrocytochrome C + 2 H+ + Pyruvate in the cytosol. D-Lactate dehydrogenase irreversible (EC 1.1.2.4, 1.1.2.5), encoded by B380_RS0109465.
- D-lactate + Ubiquinone-8 => Pyruvate + Ubiquinol-8 in the cytosol. D-lactate dehydrogenase (EC 1.1.2.4), encoded by B380_RS0109465.